Vitamin B6 metabolism - Labrus mixtus (cuckoo wrasse)
KEGG pathway lmix00750
Organism: Labrus mixtus (cuckoo wrasse) (Eukaryotes > Animals > Fishes > other Teleostei)
Derived from the reference map by orthology, which does not show that the pathway is active here.
Class: Metabolism > Metabolism of cofactors and vitamins

Reactions:
  2-Oxo-3-hydroxy-4-phosphobutanoate <=> O-Phospho-4-hydroxy-L-threonine. O-Phospho-4-hydroxy-L-threonine + 2-Oxoglutarate <=> 2-Oxo-3-hydroxy-4-phosphobutanoate + L-Glutamate (R05085, EC 2.6.1.52). Catalysed by phosphoserine aminotransferase: psat1 (132974448).
  Pyridoxine phosphate => Pyridoxal phosphate. Pyridoxine phosphate + Oxygen <=> Hydrogen peroxide + Pyridoxal phosphate (R00278, EC 1.4.3.5). Catalysed by pyridoxamine 5'-phosphate oxidase: pnpo (132955560).
  Pyridoxal => Pyridoxal phosphate. ATP + Pyridoxal <=> ADP + Pyridoxal phosphate (R00174, EC 2.7.1.35). Catalysed by pyridoxine kinase: pdxkb (132975640), 132987228.
  Pyridoxal phosphate => Pyridoxal. Pyridoxal phosphate + H2O <=> Pyridoxal + Orthophosphate (R00173, EC 3.1.3.74). Catalysed by pyridoxal phosphatase: pdxp (132974541); pyridoxal phosphate phosphatase PHOSPHO2: phospho2 (132977721).
  Pyridoxal => 4-Pyridoxate. Pyridoxal + Oxygen + H2O <=> 4-Pyridoxate + Hydrogen peroxide (R01709, EC 1.2.3.1). Catalysed by aldehyde oxidase: aox6 (132959664).
  Pyridoxine <=> Pyridoxal. Pyridoxine + Oxygen <=> Pyridoxal + Hydrogen peroxide (R01711, EC 1.4.3.5). Catalysed by pyridoxamine 5'-phosphate oxidase: pnpo.
  Pyridoxine => Pyridoxine phosphate. ATP + Pyridoxine <=> ADP + Pyridoxine phosphate (R01909, EC 2.7.1.35). Catalysed by pyridoxine kinase: pdxkb, 132987228.
  Pyridoxine phosphate => Pyridoxine. Pyridoxine + Orthophosphate <=> Pyridoxine phosphate + H2O (R01911, EC 3.1.3.74). Catalysed by pyridoxal phosphatase: pdxp; pyridoxal phosphate phosphatase PHOSPHO2: phospho2.
  Pyridoxamine phosphate => Pyridoxal phosphate. Pyridoxamine phosphate + H2O + Oxygen <=> Pyridoxal phosphate + Ammonia + Hydrogen peroxide (R00277, EC 1.4.3.5). Catalysed by pyridoxamine 5'-phosphate oxidase: pnpo.
  Pyridoxamine <=> Pyridoxal. Pyridoxamine + H2O + Oxygen <=> Pyridoxal + Ammonia + Hydrogen peroxide (R01710, EC 1.4.3.5). Catalysed by pyridoxamine 5'-phosphate oxidase: pnpo.
  Pyridoxamine => Pyridoxamine phosphate. ATP + Pyridoxamine <=> ADP + Pyridoxamine phosphate (R02493, EC 2.7.1.35). Catalysed by pyridoxine kinase: pdxkb, 132987228.
  Pyridoxamine phosphate => Pyridoxamine. Pyridoxamine + Orthophosphate <=> Pyridoxamine phosphate + H2O (R02494, EC 3.1.3.74). Catalysed by pyridoxal phosphatase: pdxp; pyridoxal phosphate phosphatase PHOSPHO2: phospho2.
